Carbohydrate-active enzymes of one genome, by CAZy family (locus or protein name [GenBank protein]).
Glycoside Hydrolases (GH) in 33 proteins; GlycosylTransferases (GT) in 57 proteins; Carbohydrate Esterases (CE) in 4 proteins; Auxiliary Activitys (AA) in 4 proteins; Carbohydrate-Binding Modules (CBM) in 10 proteins

GH2
  GTC3P0077_05810 [BGC49593.1]
GH3
  GTC3P0077_12570 (NagZ) [BGC50269.1]
  GTC3P0077_39900 [BGC53001.1]
  GTC3P0077_22730 (fragment) [BGC51285.1]
GH8
  GTC3P0077_40720 (BcsZ) [BGC53083.1]
GH13
  GTC3P0077_23260 (TreS) [BGC51338.1]
  GTC3P0077_23280 (fragment) [BGC51340.1]
  GTC3P0077_23320 (TreY) [BGC51344.1]
GH15
  GTC3P0077_25990 [BGC51611.1]
GH18+CBM5+CBM5
  GTC3P0077_20210 [BGC51033.1]
GH20
  GTC3P0077_30690 [BGC52081.1]
GH23
  GTC3P0077_10530 [BGC50065.1]
  GTC3P0077_04930 [BGC49505.1]
  GTC3P0077_41330 (BapC) [BGC53144.1]
GH23+CBM50+CBM50
  GTC3P0077_23840 [BGC51396.1]
GH32
  GTC3P0077_31880 [BGC52199.1]
GH37
  GTC3P0077_47460 (TreA) [BGC53757.1]
GH39
  GTC3P0077_19710 [BGC50983.1]
  GTC3P0077_36230 [BGC52634.1]
GH68
  GTC3P0077_31870 [BGC52198.1]
GH73
  GTC3P0077_04760 (FlgJ) [BGC49488.1]
GH77
  GTC3P0077_23310 (MalQ) [BGC51343.1]
GH79
  GTC3P0077_23210 [BGC51333.1]
GH87
  GTC3P0077_24880 [BGC51500.1]
GH92
  GTC3P0077_33770 [BGC52388.1]
GH102
  GTC3P0077_50380 [BGC54049.1]
GH103
  GTC3P0077_26900 (MltB) [BGC51702.1]
GH176
  GTC3P0077_47750 [BGC53786.1]
GHnc
  GTC3P0077_02180 [BGC49230.1]
GHnc+GH13
  GTC3P0077_23250 [BGC51337.1]
GT1
  GTC3P0077_31940 [BGC52205.1]
  GTC3P0077_46510 [BGC53662.1]
GT2
  GTC3P0077_10130 [BGC50025.1]
  GTC3P0077_31910 [BGC52202.1]
  GTC3P0077_25780 [BGC51590.1]
  GTC3P0077_17810 (fragment) [BGC50793.1]
  GTC3P0077_34060 [BGC52417.1]
  GTC3P0077_15690 [BGC50581.1]
  GTC3P0077_40780 (BcsA) [BGC53089.1]
  GTC3P0077_12040 [BGC50216.1]
  GTC3P0077_46480 [BGC53659.1]
  GTC3P0077_34240 [BGC52435.1]
  GTC3P0077_34300 [BGC52441.1]
  GTC3P0077_12060 (fragment) [BGC50218.1]
  GTC3P0077_12030 [BGC50215.1]
  GTC3P0077_46850 [BGC53696.1]
GT2+GT2
  GTC3P0077_12050 [BGC50217.1]
GT4
  GTC3P0077_12740 [BGC50286.1]
  GTC3P0077_34270 (fragment) [BGC52438.1]
  GTC3P0077_17560 [BGC50768.1]
  GTC3P0077_25300 [BGC51542.1]
  GTC3P0077_09150 [BGC49927.1]
  GTC3P0077_05720 [BGC49584.1]
  GTC3P0077_10120 [BGC50024.1]
  GTC3P0077_25800 [BGC51592.1]
  GTC3P0077_09120 [BGC49924.1]
  GTC3P0077_34200 [BGC52431.1]
  GTC3P0077_02870 [BGC49299.1]
  GTC3P0077_25830 [BGC51595.1]
  GTC3P0077_05850 [BGC49597.1]
  GTC3P0077_05880 [BGC49600.1]
GT4+GT4
  GTC3P0077_39590 [BGC52970.1]
GT9
  GTC3P0077_25820 [BGC51594.1]
  GTC3P0077_10910 (Waac_2) [BGC50103.1]
  GTC3P0077_34290 [BGC52440.1]
  GTC3P0077_28490 (WaaF) [BGC51861.1]
  GTC3P0077_25790 (fragment) [BGC51591.1]
  GTC3P0077_10160 (Waac_1) [BGC50028.1]
GT19
  GTC3P0077_16440 (LpxB) [BGC50656.1]
GT20
  GTC3P0077_12720 (OtsA) [BGC50284.1]
GT21
  GTC3P0077_12840 (Hpni_2) [BGC50296.1]
  GTC3P0077_04610 (Hpni_1) [BGC49473.1]
GT28
  GTC3P0077_29590 (MurG) [BGC51971.1]
GT30
  GTC3P0077_10180 (WaaA) [BGC50030.1]
GT41
  GTC3P0077_02970 [BGC49309.1]
GT51
  GTC3P0077_29020 (MtgA) [BGC51914.1]
  GTC3P0077_16840 [BGC50696.1]
  GTC3P0077_49110 [BGC53922.1]
  GTC3P0077_34870 [BGC52498.1]
  GTC3P0077_00870 [BGC49099.1]
GT83
  GTC3P0077_17840 [BGC50796.1]
GT104
  GTC3P0077_12600 (EarP) [BGC50272.1]
GT107+GT107
  GTC3P0077_09060 (fragment) [BGC49918.1]
GT112
  GTC3P0077_48430 [BGC53854.1]
GT119
  GTC3P0077_29600 (FtsW) [BGC51972.1]
  GTC3P0077_07050 (RodA) [BGC49717.1]
GT121
  GTC3P0077_25810 [BGC51593.1]
CE4
  GTC3P0077_16750 (PuuE) [BGC50687.1]
CE9
  GTC3P0077_30730 (NagA) [BGC52085.1]
CE11
  GTC3P0077_09280 [BGC49940.1]
  GTC3P0077_29520 (LpxC) [BGC51964.1]
AA10
  GTC3P0077_32390 [BGC52250.1]
  GTC3P0077_03160 (fragment) [BGC49328.1]
CBM13+AA5
  GTC3P0077_23070 [BGC51319.1]
CBM13+CBM13+AA5
  GTC3P0077_39990 [BGC53010.1]
CBM48
  GTC3P0077_23270 [BGC51339.1]
CBM48+GH13
  GTC3P0077_23300 (TreZ) [BGC51342.1]
  GTC3P0077_23290 (GlgX) [BGC51341.1]
CBM50
  GTC3P0077_23450 [BGC51357.1]
  GTC3P0077_18140 [BGC50826.1]
  GTC3P0077_43600 [BGC53371.1]

Together, these records describe Burkholderia mallei GTC 3P0077.